Organism: Chlamydomonas reinhardtii
Source: MapMan bin assignment (MapMan 3, JGI v5.5)

Axonemal dyneins (1):
- CHLRE_01g051250v5 (uncharacterized protein)

MapMan bin: cell > motility > eukaryotes > central pair > C1a;cell > motility > eukaryotes
Parent bin: cell > motility > eukaryotes > central pair > C1a;cell > motility
Child terms with annotated genes: cell > motility > eukaryotes > central pair > C1a;cell > motility > eukaryotes > axonemal dyneins (1)
